Exchange and demand reactions in Dissulfuribacter thermophilus S69
Subsystem of EMBL GEMs Dissulfuribacter thermophilus S69, a genome-scale metabolic model of Dissulfuribacter thermophilus S69. It holds 99 reactions.

Boundary reactions, extracellular space, both ways: H2O; H+; 2-Phosphoglycolate; L-Leucine; 3-Methylbutanoic acid; L-Alanine; Chloride; 5-Methylthio-D-ribose; 4-Aminobutanoate; Acetaldehyde; Acetate; Phosphate; Ammonium; Agmatine; D-Alanine; Glycine; L-Arginine; Cys-Gly; N-Acetyl-D-glucosamine(anhydrous)N-Acetylmuramic acid; Fe3+; L-Lysine; L-Aspartate; Potassium; Methanol; Butyrate (n-C4:0); Calcium; N,N'-diacetylchitobiose; Citrate; Magnesium; Mn2+; Co2+; Zinc; Succinate; Formate; Oxalate; CO2; Cytosine; Cu2+; Cu+; O2; L-Glutamate; Decanoate (n-C10:0); Dodecanoate (n-C12:0); D-Lactate; D-Serine; D-Galacturonate; Hexadecanoate (n-C16:0); Hexadecenoate (n-C16:1); Octadecanoate (n-C18:0); Octadecenoate (n-C18:1); Tetradecanoate (n-C14:0); Ethanolamine; Ethanol; H2; Fe2+; Enterochelin; Fe-enterobactin; D-Fructose; Sn-Glycero-3-phosphoethanolamine; Glycerophosphoglycerol; D-Glucuronate; Glycerol 3-phosphate; D-Glyceraldehyde; Glycolate; Glycerol; 4-Amino-4-deoxy-L-arabinose modified core oligosaccharide lipid A (G. metallireducens, variant 2); Guanosine; Hydrogen sulfide; Protoheme; 4-Hydroxyphenylacetate; Hypoxanthine; Indole 3 acetaldehyde; L-Isoleucine; KDO(2)-lipid IV(A); Undecaprenyl diphosphate; Nitrite; UMP; Nitrate; Nitric oxide; Uridine; Undecaprenyl diphosphate galactose-rhamnose-mannose-abequose-acetyl; Octanoate (n-C8:0); Phenylacetic acid; Propionate (n-C3:0); L-Prolinylglycine; Pyruvate; Sulfate; L-Valine; Spermidine; Sulfite; Sulfur; Toluene; Thiosulfate; Tetradecenoate (n-C14:1); Undecaprenyl phosphate.
Boundary reactions, cytosol, leaves the system: P-Cresol; 4-Hydroxy-benzyl alcohol; 5'-deoxyribose; Siroheme.